Organism: Flavobacterium magnum. Proteins placed by automatic annotation (unreviewed entries).

Sub-pathway: spermidine from putrescine
Step 1 of 1: spermidine synthase (EC 2.5.1.16). Genes: speE (HYN48_01980, A0A2S0RCG9)
  S-adenosyl 3-(methylsulfanyl)propylamine + putrescine = S-methyl-5'-thioadenosine + spermidine + H(+) [RHEA:12721]

Pathway: spermidine biosynthesis (amine and polyamine biosynthesis) in Flavobacterium magnum.
